7-cyano-7-deazaguanine biosynthesis in Edaphosphingomonas haloaromaticamans

Class: Purine metabolism. Proteins placed by automatic annotation (unreviewed entries).

Member: 7-carboxy-7-deazaguanine synthase (EC 4.3.99.3). Genes: queE (BHE75_02538, A0A1S1HJ36)
  6-carboxy-5,6,7,8-tetrahydropterin + H(+) = 7-carboxy-7-carbaguanine + NH4(+) [RHEA:27974]
Member: 7-cyano-7-deazaguanine synthase (EC 6.3.4.20). Genes: queC (BHE75_02539, A0A1S1HGC8)
  7-carboxy-7-carbaguanine + NH4(+) + 2 ATP = 7-cyano-7-carbaguanine + 2 AMP + 2 diphosphate + 2 H(+) [RHEA:27982]
